Organism: Oryza sativa Kitaake
Source: MapMan bin assignment (PLAZA 5.0)

Genes assigned to this bin (2):
- OsKitaake08g007600
- OsKitaake06g144100

MapMan bin: Protein biosynthesis > organelle machinery > mitochondrial ribosome > large ribosomal subunit proteome > component mtRPL30
Identifier: 17.7.1.1.27
Parent bin: Protein biosynthesis > organelle machinery > mitochondrial ribosome > large ribosomal subunit proteome
